# Sh3gl1
Organism: Rattus norvegicus (translated from human by orthology)
Identifier: A0A8I6AHS1

Regulation collected from pathway and interaction resources:
Src (Proto-oncogene tyrosine-protein kinase Src) inhibits Sh3gl1 [PhosphoSite, RLIMS-P, SIGNOR, Sparser, iPTMnet, phosphoELM; PMID 16054026, 23255596, 33562737]
Ptk2 acts on Sh3gl1 [PhosphoNetworks, PhosphoSite, SIGNOR, Sparser, iPTMnet, phosphoELM; PMID 16054026, 33562737]
Lrrk2 inhibits Sh3gl1 [BioGRID, SIGNOR; PMID 22998870]
A0A0G2JSI8 regulates transcription of Sh3gl1 [HTRIdb; PMID 20610535]
Binding partners, no direction known: A6KP87 [HuRI, IntAct; PMID 21516116, 32296183]; Arhgap8 [HPRD, HuRI, SPIKE; PMID 15944398]; Axin1 [HPRD, SPIKE; PMID 16169070]; Dnm1 [HINT, HPRD, LMPID, Lit-BM-17; PMID 10542231, 10764144, 9238017, 15834155]; Dppa4 [HINT, HPRD, HuRI, IntAct, Lit-BM-17, SPIKE; PMID 33961781, 16169070, 21516116, 21900206, 32296183, 26186194, 26687479]; Pdcd6ip [HINT, HPRD, Lit-BM-17, SPIKE; PMID 12034747, 17350572, 25517094, 17428861, 21988832, 16189514]; Sh2d4a [HPRD, HuRI, IntAct, SPIKE; PMID 16189514, 19060904, 32296183]; Sh3gl1 [BioGRID, HINT, HPRD, HuRI, IntAct, Lit-BM-17; PMID 22167186, 16115810, 16189514, 21900206, 32296183]; Sh3gl2 [HINT, IntAct, Lit-BM-17, SPIKE; PMID 16115810, 33961781, 35271311, 21900206, 26186194, 17145710]; Sh3gl3 [HINT, HPRD, IntAct, Lit-BM-17, SPIKE; PMID 16115810, 33961781, 35271311, 16169070, 21900206, 26186194, 16713569]; Sh3kbp1 [DOMINO, Lit-BM-17, SPIKE; PMID 11894095, 16189514]; Synj1 [HPRD, LMPID; PMID 10764144, 9238017, 10542231, 9341169]